Organism: Triticum aestivum
Source: MapMan bin assignment (PLAZA 5.0)

Actin filament protein (24):
- LOC123048645 (actin-2)
- LOC123057740 (actin-7)
- LOC123062711 (actin-7)
- LOC123071529 (actin-7)
- LOC123079869 (actin-7)
- LOC123087081 (actin-1)
- LOC123090883 (actin-1)
- LOC123095909 (actin-1)
- LOC123101898 (actin-1)
- LOC123102963 (actin-3)
- LOC123103657 (actin-97)
- LOC123111117 (actin-3)
- LOC123114174 (actin-3)
- LOC123119001 (actin-1)
- LOC123120107 (actin-3)
- LOC123123661 (actin-3)
- LOC123124811 (actin-2)
- LOC123179078 (actin)
- LOC123179877 (actin-97)
- LOC123181307 (actin-2)
- LOC123182166 (actin-7)
- LOC123185737 (actin-97)
- LOC542814 (actin-7)
- LOC543120 (actin-3)

Actin polymerisation (184):
LOC123041207, LOC123043282, LOC123043563, LOC123043689, LOC123043744, LOC123044364, LOC123044474, LOC123044611, LOC123045676, LOC123046136, LOC123046375, LOC123046533, LOC123049200, LOC123051557, LOC123051606, LOC123052207, LOC123052334, LOC123052486, LOC123053552, LOC123054019, LOC123054391, LOC123058522, LOC123060379, LOC123060629, LOC123060840,
LOC123061222, LOC123061526, LOC123061625, LOC123062021, LOC123062123, LOC123062644, LOC123062863, LOC123063635, LOC123065618, LOC123067439, LOC123068918, LOC123069255, LOC123069421, LOC123069768, LOC123069848, LOC123070168, LOC123070246, LOC123070846, LOC123071467, LOC123071709, LOC123072515, LOC123072793, LOC123074778, LOC123077435, LOC123077769,
LOC123077912, LOC123078298, LOC123078603, LOC123078693, LOC123079803, LOC123080055, LOC123080735, LOC123080954, LOC123084998, LOC123085193, LOC123085622, LOC123086009, LOC123086053, LOC123087612, LOC123091391, LOC123091945, LOC123092173, LOC123092796, LOC123093067, LOC123093472, LOC123096487, LOC123097382, LOC123097414, LOC123097729, LOC123098092,
LOC123098351, LOC123098751, LOC123104432, LOC123105253, LOC123105628, LOC123105662, LOC123105663, LOC123105956, LOC123107031, LOC123110471, LOC123112732, LOC123113018, LOC123113948, LOC123113980, LOC123113983, LOC123114322, LOC123122207, LOC123123447, LOC123123483, LOC123123487, LOC123123490, LOC123124068, LOC123127502, LOC123127605, LOC123127927,
LOC123128421, LOC123130622, LOC123132368, LOC123134137, LOC123136424, LOC123137150, LOC123137346, LOC123138025, LOC123138289, LOC123139396, LOC123139870, LOC123141475, LOC123141484, LOC123143933, LOC123144706, LOC123145018, LOC123145071, LOC123145312, LOC123145543, LOC123146172, LOC123147474, LOC123147743, LOC123148626, LOC123151058, LOC123152294,
LOC123154779, LOC123156098, LOC123158596, LOC123159733, LOC123159786, LOC123162128, LOC123163845, LOC123164194, LOC123164437, LOC123165209, LOC123165862, LOC123167069, LOC123168185, LOC123175219, LOC123179813, LOC123180317, LOC123180541, LOC123182566, LOC123183294, LOC123184640, LOC123185208, LOC123187482, LOC123187541, LOC123188069, LOC123188164,
LOC123188183, LOC123188367, LOC123188549, LOC123189446, LOC123189905, LOC123190114, LOC123190268, LOC123191366, LOC123191485, LOC543245, LOC543247, LOC543315, TraesCS1A03G0029700, TraesCS1A03G0846500, TraesCS1D03G0478400, TraesCS2A03G0939300, TraesCS2A03G0985300, TraesCS2B03G0506200, TraesCS2B03G1034000, TraesCS2D03G0078600, TraesCS2D03G0176100, TraesCS2D03G0880400, TraesCS2D03G0923700, TraesCS3D03G0642300, TraesCS5A03G0192100,
TraesCS5D03G0215200, TraesCS5D03G0934700, TraesCS6B03G0804700, TraesCS6B03G1101200, TraesCS6D03G0786800, TraesCS7A03G1263800, TraesCS7B03G1180800, TraesCS7D03G0231700, TraesCS7D03G1205000

Actin (18):
- LOC123044003 (stomatal closure-related actin-binding protein 1)
- LOC123051884 (stomatal closure-related actin-binding protein 1)
- LOC123062342 (stomatal closure-related actin-binding protein 1)
- LOC123071113 (stomatal closure-related actin-binding protein 1)
- LOC123079480 (stomatal closure-related actin-binding protein 1)
- LOC123086646 (uncharacterized LOC123086646)
- LOC123087052 (cyclase-associated protein 1)
- LOC123090906 (cyclase-associated protein 1)
- LOC123091329 (uncharacterized LOC123091329)
- LOC123095938 (cyclase-associated protein 1)
- LOC123096306 (uncharacterized LOC123096306)
- LOC123102226 (stomatal closure-related actin-binding protein 1)
- LOC123102903 (uncharacterized LOC123102903)
- LOC123110404 (stomatal closure-related actin-binding protein 1)
- LOC123111015 (uncharacterized LOC123111015)
- LOC123119413 (stomatal closure-related actin-binding protein 1)
- LOC123120044 (uncharacterized LOC123120044)
- LOC123187760 (stomatal closure-related actin-binding protein 1)

Myosin motor protein activities (72):
LOC123042094, LOC123043404, LOC123044548, LOC123046629, LOC123047057, LOC123051269, LOC123052399, LOC123060250, LOC123061358, LOC123061729, LOC123062218, LOC123064853, LOC123069998, LOC123070362, LOC123070954, LOC123078464, LOC123078812, LOC123079350, LOC123084830, LOC123085344, LOC123086447, LOC123087128, LOC123087441, LOC123089216, LOC123089957,
LOC123090835, LOC123091554, LOC123092701, LOC123094318, LOC123095843, LOC123096506, LOC123097998, LOC123100271, LOC123103314, LOC123103329, LOC123104773, LOC123105437, LOC123106895, LOC123111505, LOC123111532, LOC123113058, LOC123113305, LOC123113724, LOC123114484, LOC123116009, LOC123116528, LOC123120727, LOC123120796, LOC123122116, LOC123122514,
LOC123122578, LOC123122816, LOC123123236, LOC123123983, LOC123128609, LOC123128987, LOC123138486, LOC123139864, LOC123142339, LOC123145738, LOC123146168, LOC123164281, LOC123171245, LOC123180749, LOC123180882, LOC123181144, LOC123181269, LOC123182801, LOC123187231, LOC543045, TraesCS5D03G0402900, TraesCS7B03G0248900

Actin-membrane compartment interaction (36):
- LOC123039912 (protein NETWORKED 4B)
- LOC123043490 (protein NETWORKED 2D)
- LOC123043808 (protein NETWORKED 3A)
- LOC123043954 (protein NETWORKED 1D)
- LOC123051357 (protein NETWORKED 2A)
- LOC123051670 (protein NETWORKED 3A)
- LOC123059545 (protein NETWORKED 2A)
- LOC123060288 (protein NETWORKED 4B)
- LOC123060289 (protein NETWORKED 4A)
- LOC123063746 (protein NETWORKED 2A)
- LOC123068807 (protein NETWORKED 4B)
- LOC123068808 (protein NETWORKED 4A)
- LOC123077305 (protein NETWORKED 4B)
- LOC123077306 (protein NETWORKED 4B)
- LOC123084862 (protein NETWORKED 1D)
- LOC123093232 (protein NETWORKED 1D)
- LOC123098494 (protein NETWORKED 1D)
- LOC123102278 (protein NETWORKED 1D)
- LOC123104936 (protein NETWORKED 1B)
- LOC123106556 (protein NETWORKED 2B-like)
- LOC123110462 (protein NETWORKED 1D)
- LOC123113237 (protein NETWORKED 1B)
- LOC123117876 (protein NETWORKED 1D)
- LOC123119460 (protein NETWORKED 1D)
- LOC123122745 (protein NETWORKED 1B)
- LOC123136486 (protein NETWORKED 2A)
- LOC123180124 (protein NETWORKED 2D)
- LOC123180642 (protein NETWORKED 4B)
- LOC123180877 (protein NETWORKED 1D)
- LOC123182309 (protein NETWORKED 2A-like)
- LOC123187303 (protein NETWORKED 2A)
- LOC123187592 (protein NETWORKED 3A)
- LOC123188246 (protein NETWORKED 2A-like)
- TraesCS1B03G0360100
- TraesCS3A03G1274600
- TraesCS3B03G1523400

MapMan bin: Cytoskeleton organisation > microfilament network
Identifier: 20.2
Parent bin: Cytoskeleton organisation
Child terms with annotated genes: Cytoskeleton organisation > microfilament network > actin filament protein (24); Cytoskeleton organisation > microfilament network > actin polymerisation (184); Cytoskeleton organisation > microfilament network > actin organisation (18); Cytoskeleton organisation > microfilament network > myosin microfilament-based motor protein activities (72); Cytoskeleton organisation > microfilament network > actin-membrane compartment interaction (36)
